Glycogen biosynthesis in Monosporascus ibericus

Class: Glycan biosynthesis. Proteins placed by automatic annotation (unreviewed entries).

Member: glycogen(starch) synthase (EC 2.4.1.11). Genes: DL764_010194 (A0A4Q4ST54)
  [(1->4)-alpha-D-glucosyl](n) + UDP-alpha-D-glucose = [(1->4)-alpha-D-glucosyl](n+1) + UDP + H(+) [RHEA:18549]
Other members. Genes: DL764_002206 (A0A4Q4TLF2), DL764_001447 (A0A4Q4TPG2)
